AGORA2 Extibacter muris DSM 28560: Thiamine metabolism
Organism: Extibacter muris DSM 28560
8 reactions and 18 genes.

reaction | equation | compartment | EC | gene rule | PMID
THZPSN: thiazole phosphate synthesis | ATP + L-cysteine + 1-deoxy-D-xylulose 5-phosphate + L-tyrosine => 4-Hydroxy-benzyl alcohol + 4-Methyl-5-(2-phosphoethyl)-thiazole + L-alanine + AMP + CO2 + H2O + H+ + Diphosphate | cytosol | - | Extibacter_muris_DSM_28560__.RAST.CDS.3546 and Extibacter_muris_DSM_28560__.RAST.CDS.3544 and unknown gene and Extibacter_muris_DSM_28560__.RAST.CDS.3545 and (Extibacter_muris_DSM_28560__.RAST.CDS.3896 or Extibacter_muris_DSM_28560__.RAST.CDS.3339 or Extibacter_muris_DSM_28560__.RAST.CDS.3517 or Extibacter_muris_DSM_28560__.RAST.CDS.1114 or Extibacter_muris_DSM_28560__.RAST.CDS.1997) and unknown gene | -
TMPPP: thiamine-phosphate diphosphorylase | 2-Methyl-4-amino-5-hydroxymethylpyrimidine diphosphate + 4-Methyl-5-(2-phosphoethyl)-thiazole + H+ => Diphosphate + Thiamin monophosphate | cytosol | 2.5.1.3 | Extibacter_muris_DSM_28560__.RAST.CDS.490 or Extibacter_muris_DSM_28560__.RAST.CDS.510 or Extibacter_muris_DSM_28560__.RAST.CDS.606 | -
TMPK: thiamine-phosphate kinase | ATP + Thiamin monophosphate => ADP + Thiamine diphosphate | cytosol | 2.7.4.16 | Extibacter_muris_DSM_28560__.RAST.CDS.57 | -
TMDPK: Thiamin Pyrophosphokinase (Ec 2.7.6.2) | ATP + Thiamin => AMP + H+ + Thiamine diphosphate | cytosol | 2.7.6.2 | Extibacter_muris_DSM_28560__.RAST.CDS.508 or Extibacter_muris_DSM_28560__.RAST.CDS.2478 | -
TMN: thiaminase | H2O + Thiamin => 4-Amino-5-hydroxymethyl-2-methylpyrimidine + 4-Methyl-5-(2-hydroxyethyl)-thiazole + H+ | cytosol | 3.5.99.2 | Extibacter_muris_DSM_28560__.RAST.CDS.507 | -
HMPK1: hydroxymethylpyrimidine kinase (ATP) | 4-Amino-5-hydroxymethyl-2-methylpyrimidine + ATP => 4-Amino-2-methyl-5-phosphomethylpyrimidine + ADP + H+ | cytosol | 2.7.1.49 | Extibacter_muris_DSM_28560__.RAST.CDS.509 or Extibacter_muris_DSM_28560__.RAST.CDS.604 | -
PMPK: phosphomethylpyrimidine kinase | 4-Amino-2-methyl-5-phosphomethylpyrimidine + ATP => 2-Methyl-4-amino-5-hydroxymethylpyrimidine diphosphate + ADP | cytosol | 2.7.4.7 | Extibacter_muris_DSM_28560__.RAST.CDS.604 or Extibacter_muris_DSM_28560__.RAST.CDS.509 | -
HETZK: hydroxyethylthiazole kinase | 4-Methyl-5-(2-hydroxyethyl)-thiazole + ATP => 4-Methyl-5-(2-phosphoethyl)-thiazole + ADP + H+ | cytosol | 2.7.1.50 | Extibacter_muris_DSM_28560__.RAST.CDS.607 | -